AMP biosynthesis via salvage pathway in Afipia massiliensis

Class: Purine metabolism. Proteins placed by automatic annotation (unreviewed entries).

Sub-pathway: AMP from ADP
Step 1 of 1: adenylate kinase (EC 2.7.4.3). Genes: adk (YH63_015495, A0A4U6BQB6)
  AMP + ATP = 2 ADP [RHEA:12973]

Sub-pathway: AMP from adenine
Step 1 of 1: adenine phosphoribosyltransferase (EC 2.4.2.7). Genes: apt (YH63_002665, A0A4V6Y1C6)
  AMP + diphosphate = 5-phospho-alpha-D-ribose 1-diphosphate + adenine [RHEA:16609]
